Organism: Helicobacter magdeburgensis. Proteins placed by automatic annotation (unreviewed entries).

Sub-pathway: AMP from IMP
Step 1 of 2: adenylosuccinate synthase (EC 6.3.4.4). Genes: purA (LS74_007090, A0A4U8SY45)
  IMP + L-aspartate + GTP = N(6)-(1,2-dicarboxyethyl)-AMP + GDP + phosphate + 2 H(+) [RHEA:15753]
Step 2 of 2: adenylosuccinate lyase (EC 4.3.2.2). Genes: LS74_006585 (A0A4U8SYP1)
  (2S)-2-[5-amino-1-(5-phospho-beta-D-ribosyl)imidazole-4-carboxamido]succinate = 5-amino-1-(5-phospho-beta-D-ribosyl)imidazole-4-carboxamide + fumarate [RHEA:23920]
  N(6)-(1,2-dicarboxyethyl)-AMP = fumarate + AMP [RHEA:16853]

Pathway: AMP biosynthesis via de novo pathway (purine metabolism) in Helicobacter magdeburgensis.
